Organism: Fragaria x ananassa
Source: PlantRegMap
Method: promoter scan with the factor's binding motif, no further support

Genes with the motif in their promoter (164):
FANhyb_icon18995637_s.1.g00001.1 FANhyb_rscf00000800.1.g00008.1 FANhyb_rscf00000230.1.g00004.1 FANhyb_rscf00000122.1.g00002.1 FANhyb_rscf00002320.1.g00003.1 FANhyb_icon00013560_a.1.g00001.1 FANhyb_icon17971643_s.1.g00001.1 FANhyb_rscf00000023.1.g00024.1 FANhyb_rscf00005357.1.g00001.1 FANhyb_rscf00004555.1.g00001.1 FANhyb_rscf00000522.1.g00006.1 FANhyb_rscf00001567.1.g00001.1 FANhyb_rscf00000110.1.g00013.1 FANhyb_rscf00001852.1.g00001.1 FANhyb_rscf00000164.1.g00014.1 FANhyb_rscf00000561.1.g00007.1 FANhyb_rscf00000957.1.g00005.1 FANhyb_icon00001001_a.1.g00001.1 FANhyb_rscf00004437.1.g00002.1 FANhyb_rscf00000031.1.g00025.1 FANhyb_rscf00002267.1.g00002.1 FANhyb_rscf00001955.1.g00001.1 FANhyb_rscf00001033.1.g00002.1 FANhyb_icon16245577_s.1.g00001.1 FANhyb_rscf00000043.1.g00010.1
FANhyb_icon18771023_s.1.g00001.1 FANhyb_rscf00004501.1.g00001.1 FANhyb_rscf00000962.1.g00003.1 FANhyb_icon00002058_a.1.g00001.1 FANhyb_rscf00000201.1.g00006.1 FANhyb_icon18188685_s.1.g00001.1 FANhyb_rscf00000515.1.g00003.1 FANhyb_icon00010397_a.1.g00001.1 FANhyb_icon00019686_a.1.g00001.1 FANhyb_icon00001078_a.1.g00001.1 FANhyb_rscf00001023.1.g00002.1 FANhyb_rscf00001445.1.g00003.1 FANhyb_icon00060194_a.1.g00001.1 FANhyb_rscf00000088.1.g00006.1 FANhyb_rscf00000913.1.g00001.1 FANhyb_icon00040129_a.1.g00001.1 FANhyb_rscf00000937.1.g00001.1 FANhyb_rscf00001221.1.g00004.1 FANhyb_rscf00000635.1.g00003.1 FANhyb_icon00002241_a.1.g00001.1 FANhyb_rscf00001482.1.g00002.1 FANhyb_icon00019829_a.1.g00001.1 FANhyb_icon00011557_a.1.g00001.1 FANhyb_icon19405025_s.1.g00001.1 FANhyb_icon00015165_a.1.g00001.1
FANhyb_icon20239061_s.1.g00001.1 FANhyb_rscf00001204.1.g00002.1 FANhyb_rscf00004375.1.g00001.1 FANhyb_rscf00005834.1.g00001.1 FANhyb_rscf00006416.1.g00001.1 FANhyb_rscf00000173.1.g00001.1 FANhyb_rscf00003616.1.g00001.1 FANhyb_icon00054609_a.1.g00001.1 FANhyb_icon00034468_a.1.g00001.1 FANhyb_icon00019202_a.1.g00001.1 FANhyb_icon00024058_a.1.g00001.1 FANhyb_rscf00007558.1.g00001.1 FANhyb_icon00021184_a.1.g00001.1 FANhyb_rscf00000416.1.g00006.1 FANhyb_rscf00001261.1.g00002.1 FANhyb_icon20312477_s.1.g00001.1 FANhyb_icon14994457_s.1.g00001.1 FANhyb_rscf00007097.1.g00001.1 FANhyb_rscf00000003.1.g00007.1 FANhyb_rscf00005505.1.g00001.1 FANhyb_rscf00000800.1.g00007.1 FANhyb_icon00016755_a.1.g00001.1 FANhyb_icon00009343_a.1.g00001.1 FANhyb_rscf00004934.1.g00002.1 FANhyb_rscf00003090.1.g00001.1
FANhyb_rscf00004839.1.g00001.1 FANhyb_rscf00001956.1.g00001.1 FANhyb_rscf00000026.1.g00031.1 FANhyb_icon00001237_a.1.g00001.1 FANhyb_rscf00000002.1.g00049.1 FANhyb_icon00011477_a.1.g00001.1 FANhyb_rscf00002712.1.g00002.1 FANhyb_icon19375855_s.1.g00001.1 FANhyb_iscf00179985_s.1.g00001.1 FANhyb_rscf00000283.1.g00006.1 FANhyb_rscf00003766.1.g00001.1 FANhyb_icon00036477_a.1.g00001.1 FANhyb_rscf00000261.1.g00004.1 FANhyb_rscf00001090.1.g00004.1 FANhyb_rscf00003860.1.g00002.1 FANhyb_rscf00001647.1.g00002.1 FANhyb_rscf00000236.1.g00009.1 FANhyb_rscf00000575.1.g00004.1 FANhyb_icon00010044_a.1.g00001.1 FANhyb_rscf00003617.1.g00002.1 FANhyb_rscf00000805.1.g00002.1 FANhyb_rscf00000017.1.g00002.1 FANhyb_rscf00007155.1.g00001.1 FANhyb_icon00001659_a.1.g00001.1 FANhyb_rscf00000129.1.g00012.1
FANhyb_rscf00000524.1.g00008.1 FANhyb_rscf00004508.1.g00001.1 FANhyb_rscf00000937.1.g00002.1 FANhyb_rscf00000321.1.g00007.1 FANhyb_rscf00000240.1.g00002.1 FANhyb_rscf00000001.1.g00030.1 FANhyb_icon00044288_a.1.g00001.1 FANhyb_rscf00000011.1.g00026.1 FANhyb_icon19911195_s.1.g00001.1 FANhyb_icon17390086_s.1.g00001.1 FANhyb_rscf00002673.1.g00001.1 FANhyb_rscf00000365.1.g00005.1 FANhyb_rscf00001517.1.g00003.1 FANhyb_icon16821299_s.1.g00001.1 FANhyb_rscf00006459.1.g00001.1 FANhyb_icon00021536_a.1.g00001.1 FANhyb_rscf00000359.1.g00010.1 FANhyb_icon00016131_a.1.g00001.1 FANhyb_rscf00007473.1.g00001.1 FANhyb_rscf00006212.1.g00001.1 FANhyb_rscf00000309.1.g00007.1 FANhyb_icon00005897_a.1.g00001.1 FANhyb_icon00033626_a.1.g00001.1 FANhyb_rscf00002478.1.g00001.1 FANhyb_rscf00000128.1.g00014.1
FANhyb_rscf00000658.1.g00007.1 FANhyb_rscf00000001.1.g00051.1 FANhyb_rscf00001517.1.g00004.1 FANhyb_icon00045921_a.1.g00001.1 FANhyb_rscf00001893.1.g00001.1 FANhyb_rscf00002898.1.g00001.1 FANhyb_rscf00000350.1.g00006.1 FANhyb_rscf00001154.1.g00002.1 FANhyb_icon00003952_a.1.g00001.1 FANhyb_rscf00000041.1.g00016.1 FANhyb_rscf00002270.1.g00001.1 FANhyb_rscf00000024.1.g00013.1 FANhyb_rscf00000435.1.g00002.1 FANhyb_rscf00000817.1.g00001.1 FANhyb_rscf00007405.1.g00001.1 FANhyb_icon00003169_a.1.g00001.1 FANhyb_rscf00000430.1.g00006.1 FANhyb_rscf00003534.1.g00001.1 FANhyb_rscf00004501.1.g00002.1 FANhyb_icon00007100_a.1.g00001.1 FANhyb_rscf00001006.1.g00003.1 FANhyb_rscf00001445.1.g00002.1 FANhyb_rscf00000257.1.g00011.1 FANhyb_rscf00004655.1.g00001.1 FANhyb_icon00007644_a.1.g00001.1
FANhyb_rscf00000283.1.g00007.1 FANhyb_icon00004500_a.1.g00001.1 FANhyb_rscf00000056.1.g00017.1 FANhyb_rscf00000497.1.g00004.1 FANhyb_rscf00001261.1.g00003.1 FANhyb_rscf00002042.1.g00001.1 FANhyb_icon20085933_s.1.g00001.1 FANhyb_rscf00001801.1.g00001.1 FANhyb_icon00026111_a.1.g00001.1 FANhyb_rscf00000056.1.g00018.1 FANhyb_icon00003334_a.1.g00001.1 FANhyb_icon00020968_a.1.g00001.1 FANhyb_rscf00001945.1.g00002.1 FANhyb_rscf00006517.1.g00001.1

Regulon: FANhyb_rscf00000201.1.g00016.1 targets
